Organism: Papilio xuthus. Proteins placed by automatic annotation (unreviewed entries).

Other members. Genes: RR46_04829 (A0A194Q8W2)

Pathway: menaquinone biosynthesis (quinol/quinone metabolism) in Papilio xuthus.
